Ct45a
Organism: Mus musculus (translated from human by orthology)
Evidence: text mining, prediction, high-throughput screens or automatic expansion of pathway diagrams; not curated as such by hand
Identifier: Q3UJ22

Text-mined or predicted regulation:
1. Transcription factors without a cited paper, each regulates transcription of Ct45a: Foxa1, Foxp1, Gata3, Stat1, Tfap2c [PAZAR, DoRothEA confidence D]